Gut microbiome atlas model msp_1908, a genome-scale metabolic model of unclassified Clostridioides (metagenomic species pangenome msp_1908): subsystems with one or two reactions
The model file names no subsystems; reactions are grouped by the subsystem or pathway that their identifiers have in BiGG, VMH, KEGG or MetaCyc, so a group may be only a fragment of its pathway.

(aminomethyl)phosphonate degradation
- H2O + PPi → 2 Phosphate + 2 H+ in the cytosol. Pyrophosphate phosphohydrolase (EC 3.6.1.1), no gene assigned.

Ascorbate and aldarate metabolism
- O2 + 2 L-Ascorbate + 2 H+ → 2 H2O + 2 Dehydroascorbate in the cytosol. L-Ascorbate:oxygen oxidoreductase (EC 1.10.3.3), no gene assigned.
- H2O + L-Galactose 1-phosphate → Phosphate + H+ + L-Galactose in the cytosol. rxn07489 (EC 3.1.3.-), no gene assigned.

pyruvate fermentation to acetate and lactate I
- NAD + CoA + Pyruvate → NADH + CO2 + Acetyl-CoA in the cytosol. pyruvate:NAD+ 2-oxidoreductase (CoA-acetylating) (EC 1.2.4.1, 1.8.1.4, 2.3.1.12, 1.2.1.51), no gene assigned.

C5-Branched dibasic acid metabolism
- L-threo-3-Methylaspartate ⇌ L-Glutamate in the cytosol. L-threo-3-Methylaspartate carboxy-aminomethylmutase (EC 5.4.99.1), no gene assigned.
- L-threo-3-Methylaspartate ⇌ NH3 + Mesaconate in the cytosol. L-threo-3-Methylaspartate ammonia-lyase (EC 4.3.1.2), no gene assigned.

D-Alanine metabolism
- L-Alanine ⇌ D-Alanine in the cytosol. L-Alanine racemase (EC 5.1.1.1), no gene assigned.
- ATP + 2 D-Alanine → ADP + Phosphate + H+ + Ala-Ala in the cytosol. D-AlanineD-Alanine ligase (ADP-forming) (EC 6.3.2.4), no gene assigned.

Sulfur metabolism
- H2O + O2 + Sulfite → H2O2 + Sulfate + H+ in the cytosol. Sulfite:oxygen oxidoreductase (EC 1.8.3.1), no gene assigned.

S-methyl-5-thio-alpha-D-ribose 1-phosphate degradation II
- MTTL + O-Acetyl-L-homoserine → Acetate + L-Methionine + H+ in the cytosol. O-Acetyl-L-homoserine acetate-lyase (adding methanethiol) (EC 2.5.1.49, 4.2.99.10), no gene assigned.

L-proline biosynthesis II (from arginine)
- H2O + 2 H+ + Citrulline → CO2 + NH3 + Ornithine in the cytosol. L-Citrulline N5-carbamoyldihydrolase (EC 3.5.1.20), no gene assigned.

Fatty acid biosynthesis
- ATP + Acetyl-CoA + H2CO3 ⇌ ADP + Phosphate + H+ + Malonyl-CoA in the cytosol. Acetyl-CoA:carbon-dioxide ligase (ADP-forming) (EC 6.4.1.2), no gene assigned.

Galactose metabolism
- H2O + Sucrose → D-Glucose + D-Fructose in the cytosol. alpha-D-Glucoside glucohydrolase (EC 3.2.1.20, 3.2.1.26, 3.2.1.48), no gene assigned.

Propanoate metabolism
- Glycerone-phosphate → Phosphate + H+ + 2-Oxopropanal in the cytosol. Glycerone-phosphate phospho-lyase (EC 4.2.3.3), no gene assigned.
- CoA + 2-Oxobutyrate → Formate + Propionyl-CoA in the cytosol. Acetyl-CoA:formate C-acetyltransferase (EC 2.3.1.54), no gene assigned.

Carbon fixation in photosynthetic organisms
- D-fructose-6-phosphate + Glyceraldehyde3-phosphate ⇌ D-Xylulose5-phosphate + D-Erythrose4-phosphate in the cytosol. D-Fructose 6-phosphate:D-glyceraldehyde-3-phosphate glycolaldehyde (EC 2.2.1.1), no gene assigned.

Biotin metabolism
- PPi + Biotinyl-5-AMP → ATP + H+ + BIOT in the cytosol. Biotin:CoA ligase (AMP-forming) (EC 6.2.1.11, 6.3.4.9, 6.3.4.10, 6.3.4.11, 6.3.4.15), no gene assigned.
- Biotinyl-5-AMP + Apo-[carboxylase] → AMP + Holo-[carboxylase] in the cytosol. Biotinyl-5'-AMP:apo-[carboxylase] ligase (AMP-forming) (EC 6.3.4.9, 6.3.4.10, 6.3.4.11, 6.3.4.15), no gene assigned.

Inositol phosphate metabolism
- H2O + Inositol 1-phosphate → Phosphate + H+ + L-Inositol in the cytosol. myo-Inositol 1-phosphate phosphahydrolase (EC 3.1.3.25), no gene assigned.
- H2O + Inositol 4-phosphate → Phosphate + H+ + L-Inositol in the cytosol. myo-Inositol 4-phosphate phosphahydrolase (EC 3.1.3.25), no gene assigned.

Streptomycin biosynthesis
- H2O + Inositol 3-phosphate → Phosphate + H+ + L-Inositol in the cytosol. 1D-myo-Inositol 3-phosphate phosphahydrolase (EC 3.1.3.25), no gene assigned.

Benzoate degradation
- NADPH + O2 + 2 H+ + 4-Hydroxybenzoate → H2O + NADP + CO2 + Quinol in the cytosol. 4-hydroxybenzoate,NADPH:oxygen oxidoreductase (1-hydroxylating, (EC 1.14.13.64), no gene assigned.
- H+ + Glutaconyl-1-CoA → CO2 + Crotonyl-CoA in the cytosol. Glutaconyl-1-CoA carboxy-lyase (EC 4.1.1.70), no gene assigned.

Synthesis and degradation of ketone bodies
- HMG-CoA ⇌ Acetyl-CoA + Acetoacetate in the cytosol. (S)-3-Hydroxy-3-methylglutaryl-CoA acetoacetate-lyase (EC 4.1.3.4), no gene assigned.

L-idonate degradation
- NADH + H+ + 5-Dehydrogluconate → NAD + GLCN in the cytosol. D-Gluconate:NAD+ 5-oxidoreductase (EC 1.1.1.69), no gene assigned.
- NADPH + H+ + 5-Dehydrogluconate → NADP + GLCN in the cytosol. D-Gluconate:NADP+ 5-oxidoreductase (EC 1.1.1.69), no gene assigned.

Folate biosynthesis
- NADH + H+ + Dihydrobiopterin → NAD + Tetrahydrobiopterin in the cytosol. NADH:6,7-dihydropteridine oxidoreductase (EC 1.5.1.34), no gene assigned.
- NADPH + H+ + Dihydrobiopterin → NADP + Tetrahydrobiopterin in the cytosol. NADPH:6,7-dihydropteridine oxidoreductase (EC 1.5.1.34), no gene assigned.

L-lysine biosynthesis I
- Pyruvate + L-Aspartate4-semialdehyde → 2 H2O + H+ + Dihydrodipicolinate in the cytosol. L-Aspartate-4-semialdehyde hydro-lyase (adding pyruvate and (EC 4.2.1.52), no gene assigned.

Taurine and hypotaurine metabolism
- H2O + NAD + 3-Sulfinoalanine → NADH + H+ + L-Cysteate in the cytosol. rxn01758, no gene assigned.
- H+ + Taurine + (5-L-Glutamyl)-peptide ⇌ 5-Glutamyl-taurine + Peptide in the cytosol. (5-Glutamyl)-peptide:amino-acid 5-glutamyltransferase (EC 2.3.2.2), no gene assigned.

glycocholate metabolism (bacteria)
- NADH + H+ + 3alpha,12alpha-Dihydroxy-7-oxo-5beta-cholanate → NAD + Cholate in the cytosol. 3alpha,7alpha,12alpha-Trihydroxy-5beta-cholanate:NAD+ (EC 1.1.1.159), no gene assigned.

Lysine degradation
- Glycine + 4-Trimethylammoniobutanal ⇌ 3-Hydroxy-N6,N6,N6-trimethyl-L-lysine in the cytosol. 5,10-Methylenetetrahydrofolate:glycine hydroxymethyltransferase (EC 2.1.2.1, 4.1.2.-), no gene assigned.

Sphingolipid metabolism
- H2O + LacCer → beta D-Galactose + Glucocerebroside in the cytosol. beta-D-Galactosyl-1,4-beta-D-glucosylceramide galactohydrolase (EC 3.2.1.23), no gene assigned.
- H2O + LacCer → Galactose + Glucocerebroside in the cytosol. beta-D-Galactosyl-1,4-beta-D-glucosylceramide galactohydrolase (EC 3.2.1.23), no gene assigned.

arachidonate metabolites biosynthesis
- H2O + Leukotriene C4 ⇌ L-Glutamate + LTD4 in the cytosol. (5-Glutamyl)-peptide:amino-acid 5-glutamyltransferase (EC 2.3.2.2), no gene assigned.

Selenocompound metabolism
- H2O + Selenomethionine ⇌ NH3 + 2-Oxobutyrate + Methaneselenol in the cytosol. Selenomethionine methanethiol-lyase (deaminating) (EC 4.4.1.11), no gene assigned.
- H2O + Selenocystathionine → NH3 + Pyruvate + Selenohomocysteine in the cytosol. Selenocystathionine L-homocysteine-lyase (deaminating) (EC 4.4.1.8), no gene assigned.

lactose degradation II
- H2O + 3-Ketolactose → beta-D-Glucose + 3-Keto-beta-D-galactose in the cytosol. 3-Ketolactose galactohydrolase (EC 3.2.1.23), no gene assigned.

Phenylpropanoid biosynthesis
- H2O + beta-D-Glucosyl-2-coumarinate → D-Glucose + 2-Coumarinate in the cytosol. beta-D-Glucosyl-2-coumarinate glucohydrolase (EC 3.2.1.21), no gene assigned.
- S-Adenosyl-L-methionine + 5-Hydroxyferuloyl-CoA ⇌ S-Adenosyl-homocysteine + H+ + Sinapoyl-CoA in the cytosol. S-adenosyl-L-methionine:caffeoyl-CoA 3-O-methyltransferase (EC 2.1.1.104), no gene assigned.

Vitamin B6 metabolism
- H2O + 4-(Phosphonooxy)-threonine → Phosphate + H+ + 4-Hydroxy-L-threonine in the cytosol. O-Phospho-4-hydroxy-L-threonine phospho-lyase (adding water) (EC 4.2.3.1), no gene assigned.
- L-Glutamine + Glyceraldehyde3-phosphate + D-Ribulose5-phosphate → 3 H2O + Phosphate + Pyridoxal phosphate + L-Glutamate + 2 H+ in the cytosol. rxn05144, no gene assigned.

Biosynthesis of ansamycins
- ribose-5-phosphate + Aminofructose 6-phosphate → Sedoheptulose7-phosphate + Iminoerythrose 4-phosphate in the cytosol. sedoheptulose-7-phosphate:D-glyceraldehyde-3-phosphate (EC 2.2.1.1), no gene assigned.

Biosynthesis of vancomycin group antibiotics
- FMN + (S)-4-Hydroxymandelate → FMNH2 + 4-Hydroxybenzoylformate in the cytosol. rxn04482, no gene assigned.

Bisphenol degradation
- Acetate + Quinol → H2O + 4-Hydroxyphenylacetate in the cytosol. aryl-ester hydrolase (EC 3.1.1.2), no gene assigned.

Naphthalene degradation
- NADH + H+ + 1-Naphthaldehyde → NAD + 1-Naphthalenemethanol in the cytosol. alcohol:NAD+ oxidoreductase (EC 1.1.1.1), no gene assigned.
- NADH + H+ + 2-Naphthaldehyde → NAD + (2-Naphthyl)methanol in the cytosol. alcohol:NAD+ oxidoreductase (EC 1.1.1.1), no gene assigned.

Metabolism of xenobiotics by cytochrome P450
- NADP + 1,2-Dihydronaphthalene-1,2-diol → NADPH + H+ + 1,2-Naphthalenediol in the cytosol. 1,2-Dihydronaphthalene-1,2-diol dehydrogenase (EC 1.3.1.20), no gene assigned.

adenosylcobalamin biosynthesis II (aerobic)
- S-Adenosyl-homocysteine + H+ + Precorrin 2 → S-Adenosyl-L-methionine + Precorrin 1 in the cytosol. S-adenosyl-L-methionine:precorrin-1 C-methyltransferase (EC 2.1.1.107), no gene assigned.
- S-Adenosyl-homocysteine + H+ + Precorrin 1 → S-Adenosyl-L-methionine + UroporphyrinogenIII in the cytosol. S-adenosyl-L-methionine:uroporphyrinogen-III C-methyltransferase (EC 2.1.1.107), no gene assigned.

glycine betaine biosynthesis IV (from glycine)
- S-Adenosyl-L-methionine + Sarcosine → S-Adenosyl-homocysteine + H+ + Dimethylglycine in the cytosol. S-adenosyl-L-methionine:sarcosine N-methyltransferase (EC 2.1.1.156, 2.1.1.157), no gene assigned.
- S-Adenosyl-homocysteine + H+ + BET → S-Adenosyl-L-methionine + Dimethylglycine in the cytosol. S-adenosyl-L-methionine:N,N-dimethylglycine N-methyltransferase (EC 2.1.1.157), no gene assigned.

tetrahydropteridine recycling
- NAD + Tetrahydropteridine → NADH + H+ + Dihydropteridine in the cytosol. 5,6,7,8-tetrahydropteridine:NADH+ oxidoreductase (EC 1.5.1.34), no gene assigned.
- NADP + Tetrahydropteridine → NADPH + H+ + Dihydropteridine in the cytosol. 5,6,7,8-tetrahydropteridine:NADPH+ oxidoreductase (EC 1.5.1.34), no gene assigned.

Fatty Acid Degradation
- NADH + H+ + RCHO → NAD + 1-Alcohol in the cytosol. primary_alcohol:NAD+ oxidoreductase (EC 1.1.1.1, 1.1.1.71), no gene assigned.

hydrogen oxidation II (aerobic, NAD)
- NAD + H2 → NADH + H+ in the cytosol. Hydrogen:NAD+ oxidoreductase (EC 1.12.1.2), no gene assigned.

Fructose and mannose metabolism
- H+ + D-Fructose + Protein N-pros-phosphohistidine → D-fructose-1-phosphate + Protein histidine in the cytosol. Protein-N(pai)-phosphohistidine:sugar N(pai)-phosphotransferase (EC 2.7.1.69), no gene assigned.

Ether lipid metabolism
- Acyl-CoA + 1-Alkyl-sn-glycero-3-phosphate → CoA + 2-Acyl-1-alkyl-sn-glycero-3-phosphate in the cytosol. Acetyl-CoA:1-alkyl-sn-glycero-3-phosphate 2-O-acetyltransferase (EC 2.3.1.51), no gene assigned.

Glycosphingolipid biosynthesis - ganglio series
- H2O + GM2 → N-Acetyl-D-chondrosamine + GM3 in the cytosol. N-Acetyl-D-galactosaminyl-(N-acetylneuraminyl)-D-galactosyl-D- (EC 3.2.1.52), no gene assigned.

hydrogen oxidation III (anaerobic, NADP)
- NADP + H2 → NADPH + H+ in the cytosol. hydrogen:NADP+ oxidoreductase (EC 1.12.1.2), no gene assigned.

UREA CYCLE
- 2 ATP + NH3 + H2CO3 → 2 ADP + Phosphate + H+ + Carbamoylphosphate in the cytosol. rxn07456 (EC 6.3.5.5), no gene assigned.

superpathway of cytosolic glycolysis (plants), pyruvate dehydrogenase and TCA cycle
- NAD + CoA + 2-Oxoglutarate → NADH + CO2 + Succinyl-CoA in the cytosol. 2-Oxogluterate dehydrogenase (EC 1.2.4.2, 1.8.1.4, 2.3.1.61), no gene assigned.

superpathway of branched chain amino acid biosynthesis
- NADPH + H+ + 2-Aceto-2-hydroxybutanoate → NADP + 2,3-Dihydroxy-3-methylvalerate in the cytosol. ketol-acid reductoisomerase (2-Acetolactate) (EC 1.1.1.86), no gene assigned.

superpathway of phospholipid biosynthesis I (bacteria)
- Glycerol-3-phosphate + strcoa → CoA + 1-octadecanoyl-sn-glycerol 3-phosphate in the cytosol. stearoyl-glycerol-3-phosphate O-acyltransferase (EC 2.3.1.15), no gene assigned.

Arachidonic acid metabolism
- Leukotriene C4 + Amino acid ⇌ LTD4 + 5-L-Glutamyl amino acid in the cytosol. (5-Glutamyl)-peptide:amino-acid 5-glutamyltransferase (EC 2.3.2.2), no gene assigned.

Chloroalkane and chloroalkene degradation
- NAD + trans-3-Chloro-2-propene-1-ol ⇌ NADH + H+ + 3-Chloroallyl aldehyde in the cytosol. trans-3-Chloro-2-propene-1-ol:NAD+ oxidoreductase (EC 1.1.1.1), no gene assigned.
- NAD + cis-3-Chloro-2-propene-1-ol ⇌ NADH + H+ + cis-3-Chloroallyl aldehyde in the cytosol. cis-3-Chloro-2-propene-1-ol:NAD+ oxidoreductase (EC 1.1.1.1), no gene assigned.

ketogluconate metabolism
- NADP + L-Sorbosonate ⇌ NADPH + H+ + 2,5-diketo-D-gluconate in the cytosol. 2-dehydro-L-idonate:NADP+ 5-oxidoreductase (EC 1.1.1.274), no gene assigned.

ATP biosynthesis
- ADP [cytosol] + Phosphate [cytosol] + 4 H+ [extracellularC] → H2O [cytosol] + ATP [cytosol] + 3 H+ [cytosol]. ATP synthase (four protons for one ATP) (periplasm) (EC 3.6.3.14, 7.1.2.2), no gene assigned.

L-leucine degradation I
- ADP + Phosphate + Isovaleryl-CoA → ATP + CoA + Isovaleric acid in the cytosol. 4-Methyl-2-oxopentanoate:NAD+ oxidoreductase (EC 1.2.1.25), no gene assigned.